tRNA modification in Shewanella oneidensis MR-1

Genome GCF_000146165.2 (Gammaproteobacteria); 43 of 67 orthologous groups present.

- DusA, tRNA-dihydrouridine synthase (COG0042; EC 1.3.1.91): SO_RS01895 (WP_011070754.1, 322 aa), SO_RS09250 (WP_011072090.1, 315 aa), SO_RS18210 (WP_011073658.1, 335 aa)
- MiaA, tRNA A37 N6-isopentenylltransferase MiaA (COG0324; EC 2.5.1.75): SO_RS02865 (WP_011070933.1, 308 aa)
- MiaB, tRNA A37 methylthiotransferase MiaB (COG0621; EC 2.8.4.3): SO_RS05455 (WP_011071412.1, 474 aa), SO_RS18900 (WP_011073781.1, 481 aa)
- MiaE, tRNA isopentenyl-2-thiomethyl-A37 hydroxylase MiaE (COG4445): SO_RS08195 (WP_011071910.1, 261 aa)
- TsaB, tRNA A37 threonylcarbamoyladenosine modification protein TsaB (COG1214): SO_RS11905 (WP_011072535.1, 236 aa)
- TsaC, tRNA A37 threonylcarbamoyladenosine synthetase subunit TsaC/SUA5/YrdC (COG0009; EC 2.7.7.87): SO_RS00185 (WP_011070453.1, 188 aa), SO_RS13990 (WP_011072921.1, 206 aa)
- TsaD, tRNA A37 threonylcarbamoyltransferase TsaD (COG0533; EC 2.3.1.234): SO_RS05980 (WP_011071502.1, 338 aa)
- TsaE, tRNA A37 threonylcarbamoyladenosine biosynthesis protein TsaE (COG0802): SO_RS02850 (WP_011070930.1, 152 aa)
- TcdA, tRNA A37 threonylcarbamoyladenosine dehydratase (COG1179): SO_RS18130 (WP_011073641.1, 267 aa)
- TrmB, tRNA G46 N7-methylase TrmB (COG0220; EC 2.1.1.33): SO_RS15695 (WP_011073235.1, 238 aa)
- TrmD, tRNA G37 N-methylase TrmD (COG0336; EC 2.1.1.228): SO_RS06310 (WP_011071568.1, 248 aa)
- MnmA, tRNA U34 2-thiouridine synthase MnmA/TrmU, contains the PP-loop ATPase domain (COG0482; EC 2.8.1.13): SO_RS12135 (WP_011072580.1, 372 aa)
- MnmE, tRNA U34 5-carboxymethylaminomethyl modifying GTPase MnmE/TrmE (COG0486): SO_RS00015 (WP_011070419.1, 453 aa)
- MnmG, tRNA U34 5-carboxymethylaminomethyl modifying enzyme MnmG/GidA (COG0445): SO_RS22130 (WP_011074340.1, 629 aa)
- PcnB, tRNA nucleotidyltransferase/poly(A) polymerase (COG0617; EC 2.7.7.72): SO_RS04095 (WP_202950653.1, 435 aa), SO_RS06015 (WP_011071509.1, 416 aa)
- QueA, S-adenosylmethionine:tRNA-ribosyltransferase-isomerase (queuine synthetase) (COG0809; EC 2.4.99.17): SO_RS14450 (WP_011073010.1, 345 aa)
- QueC, 7-cyano-7-deazaguanine synthase (queuosine biosynthesis) (COG0603; EC 6.3.4.20): SO_RS11500 (WP_011072467.1, 238 aa)
- QueD, 6-pyruvoyl-tetrahydropterin synthase (COG0720; EC 4.1.2.50): SO_RS10015 (WP_011072215.1, 291 aa)
- QueE, 7-carboxy-7-deazaguanine synthase NrdG/QueE (COG0602; EC:4.3.99.3): SO_RS11495 (WP_011072466.1, 222 aa), SO_RS13120 (WP_011072753.1, 153 aa)
- QueFC, NADPH-dependent 7-cyano-7-deazaguanine reductase QueF, C-terminal domain (COG0780; EC 1.7.1.13): SO_RS07425 (WP_011071765.1, 286 aa)
- QueG, Epoxyqueuosine reductase QueG (queuosine biosynthesis) (COG1600; EC 1.17.99.6): SO_RS17975 (WP_011073619.1, 393 aa)
- SelU, tRNA 2-selenouridine synthase SelU, contains rhodanese domain (COG2603; EC 2.5.1.-): SO_RS00905 (WP_011070591.1, 376 aa)
- SpoU, tRNA G18 (ribose-2'-O)-methylase SpoU (COG0566; EC 2.1.1.34): SO_RS18310 (WP_011073677.1, 246 aa)
- TadA, tRNA(Arg) A34 adenosine deaminase TadA (COG0590; EC 3.5.4.33): SO_RS06490 (WP_011071603.1, 145 aa), SO_RS15355 (WP_274544339.1, 194 aa)
- RluF, tRNA(Tyr)-35 pseudouridylate synthase RluF (COG1187): SO_RS05025 (WP_011071331.1, 242 aa), SO_RS12125 (WP_164925722.1, 265 aa), SO_RS13620 (WP_011072841.1, 291 aa), SO_RS16755 (WP_011073403.1, 237 aa), SO_RS17900 (WP_011073606.1, 229 aa)
- Tgt, Queuine/archaeosine tRNA-ribosyltransferase (COG0343; EC 2.4.2.29): SO_RS14445 (WP_011073009.1, 374 aa)
- TilS, tRNA(Ile)-lysidine synthase TilS/MesJ or tRNA-C32 2-thiocytidine synthase TtcA (COG0037; EC 6.3.4.19;EC 2.8.1.-): SO_RS07600 (WP_011071800.1, 464 aa), SO_RS10800 (WP_164925707.1, 322 aa)
- Trm4, tRNA-C34 or C48 C5-methylase Trm4/Trm9 (COG0144; EC:2.1.1.229;EC 2.1.1.-): SO_RS00150 (WP_011070446.1, 428 aa), SO_RS07290 (WP_011071740.1, 458 aa), SO_RS10180 (WP_011072239.1, 404 aa), SO_RS12020 (WP_011072558.1, 474 aa)
- Trm7, tRNA-C32/G34 (ribose-2'-O)-methylase Trm7 (COG0293; EC 2.1.1.205): SO_RS05560 (WP_011071426.1, 209 aa)
- TrmA, tRNA/tmRNA/rRNA uracil-C5-methylase, TrmA/RlmC/RlmD family (COG2265; EC 2.1.1.35;EC 2.1.1.189;EC 2.1.1.190): SO_RS00950 (WP_011070598.1, 366 aa), SO_RS04595 (WP_011071254.1, 386 aa), SO_RS16155 (WP_011073303.1, 449 aa)
- TrmJ, tRNA-C32,U32 (ribose-2'-O)-methylase TrmJ or a related methyltransferase (COG0565; EC 2.1.1.200): SO_RS10375 (WP_011072273.1, 241 aa)
- Dcm, tRNA-C38 C5-methylase DNMT2/TRDMT1 (COG0270; EC 2.1.1.204): SO_RS13945 (WP_011072910.1, 557 aa)
- CmoB, tRNA-U34 carboxymethyltransferase CmoB (COG0500; EC 2.5.1.-): SO_RS09445 (WP_011072123.1, 214 aa)
- CmoM, tRNA-U34 5-carboxymethoxyuridine methylase CmoM (COG2227; EC:2.1.1.-): SO_RS00715 (WP_011070553.1, 255 aa), SO_RS02655 (WP_011070898.1, 260 aa), SO_RS04560 (WP_011071247.1, 177 aa), SO_RS06545 (WP_011071613.1, 192 aa), SO_RS11065 (WP_011072390.1, 236 aa), SO_RS15240 (WP_011073147.1, 395 aa), SO_RS15250 (WP_011073149.1, 400 aa), SO_RS20710 (WP_011074094.1, 699 aa), SO_RS21140 (WP_011074157.1, 212 aa), SO_RS21975 (WP_011074313.1, 212 aa)
- TapT, tRNA-U47 aminocarboxypropyltransferase TapT (COG1187; EC:2.5.1.25): SO_RS05025 (WP_011071331.1, 242 aa), SO_RS12125 (WP_164925722.1, 265 aa), SO_RS13620 (WP_011072841.1, 291 aa), SO_RS16755 (WP_011073403.1, 237 aa), SO_RS17900 (WP_011073606.1, 229 aa)
- TrmK, tRNA-A22 N1-methylase (COG2384; EC 2.1.1.217): SO_RS11240 (WP_011072425.1, 251 aa)
- TrmL, tRNA(Leu) C34 or U34 (ribose-2'-O)-methylase TrmL, contains SPOUT domain (COG0219; EC 2.1.1.207): SO_RS14265 (WP_011072972.1, 202 aa), SO_RS21045 (WP_011074146.1, 154 aa)
- TrmN6, tRNA1(Val) A37 N6-methylase TrmN6 (COG4123; EC 2.1.1.223): SO_RS04460 (WP_011071228.1, 236 aa)
- TrmO, tRNA (Thr-GGU) A37 N6-methylase (COG1720; EC 2.1.1.-): SO_RS14680 (WP_011073040.1, 244 aa)
- Trm14, tRNA-G6 N2-methylase Trm14 (COG0116; EC 2.1.1.256): SO_RS08525 (WP_011071965.1, 711 aa)
- TruA, tRNA-U38,U39,U40 pseudouridine synthase TruA (COG0101; EC 5.4.99.12): SO_RS14235 (WP_011072966.1, 261 aa)
- TruB, tRNA-U55 pseudouridine synthase TruB (COG0130; EC 5.4.99.25): SO_RS05620 (WP_011071436.1, 317 aa)
- TruD, tRNA(Glu) U13 pseudouridine synthase TruD (COG0585; EC 5.4.99.27): SO_RS16060 (WP_011073292.1, 370 aa)
Not found in this genome: Bud32 (COG3642), Pcc1 (COG2892), Trm11 (COG1041), MnmC (COG4121), CCA1 (COG1746), Cgi121 (COG1617), Gcd14 (COG2519), Pus10 (COG1258), SEN2 (COG1676), Tan1 (COG1818), Thg1 (COG4021), TiaS (COG1571), TmcA (COG1444), TmcAL (COG1323), Trl1 (COG5324), Trm5 (COG2520), TrmFO (COG1206), TrmR (COG4122), TrmY (COG1901), Trm1 (COG1867), Trm10 (COG2419), Tyw1 (COG0731), Tyw3 (COG1590),  (COG2117)
